EMBL GEMs Paracoccus saliphilus DSM 18447: Lysine metabolism
Organism: Paracoccus saliphilus DSM 18447
6 reactions and 6 genes.
The model file names no subsystems; reactions are grouped by the subsystem or pathway that their identifiers have in BiGG, VMH, KEGG or MetaCyc, so a group may be only a fragment of its pathway.

reaction | equation | compartment | EC | gene rule | PMID
LYSMO: Lysine oxygenase | L-Lysine + O2 -> CO2 + H+ + H2O + 5-Aminopentanamide | cytosol | 1.13.12.2 | - | -
APENTAMAH | H2O + 5-Aminopentanamide -> 5-Aminopentanoate + Ammonia | cytosol | 3.5.1.30 | WP_076528007.1 | -
APTNAT: 5-aminopentanoate:2-oxoglutarate aminotransferase | 2-Oxoglutarate + 5-Aminopentanoate <-> L-Glutamate + 5-Oxopentanoate | cytosol | 2.6.1.48 | - | -
OXPTNDH: Glutarate-semialdehyde:NAD+ oxidoreductase | H2O + NAD+ + 5-Oxopentanoate -> 2 H+ + NADH + Glutarate | cytosol | 1.2.1.20 | WP_076526498.1 or WP_076527523.1 or WP_076528581.1 | -
GLCOAS: Glutaryl-CoA synthetase | ATP + CoA + Glutarate -> ADP + Phosphate + Glutaryl-CoA | cytosol | 6.2.1.6 | WP_076523484.1 | -
GLUTCOADHc: Glutaryl-CoA dehydrogenase (citosol) | FAD + H+ + Glutaryl-CoA -> Crotonoyl-CoA + CO2 + FADH2 | cytosol | 1.3.99.7 | WP_076527455.1 | -